L-arginine biosynthesis in Aspergillus felis

Class: Amino-acid biosynthesis. Proteins placed by automatic annotation (unreviewed entries).

Sub-pathway: L-arginine from L-ornithine and carbamoyl phosphate
Step 3 of 3: argininosuccinate lyase (EC 4.3.2.1). Genes: CNMCM7691_002914 (A0A8H6QDD7)
  2-(N(omega)-L-arginino)succinate = fumarate + L-arginine [RHEA:24020]

Sub-pathway: N(2)-acetyl-L-ornithine from L-glutamate
Step 1 of 4: amino-acid N-acetyltransferase (EC 2.3.1.1). Genes: CNMCM7691_004153 (A0A8H6QQG8)
  L-glutamate + acetyl-CoA = N-acetyl-L-glutamate + CoA + H(+) [RHEA:24292]
Step 1 of 4: amino-acid N-acetyltransferase (EC 2.3.1.1); glutamate N-acetyltransferase (EC 2.3.1.35). Genes: CNMCM7691_007242 (A0A8H6ULD1)
  L-glutamate + acetyl-CoA = N-acetyl-L-glutamate + CoA + H(+) [RHEA:24292]
  N(2)-acetyl-L-ornithine + L-glutamate = N-acetyl-L-glutamate + L-ornithine [RHEA:15349]

Not placed at a step:
Other members. Genes: CNMCM7691_000853 (A0A8H6QQE0), CNMCM7691_009529 (A0A8H6QUD8), CNMCM7691_000148 (A0A8H6VAG0)
